Solute transport > carrier-mediated transport > MFS superfamily > SP family > hexose transporter (SGB/GlcT)
Petunia axillaris, MapMan bin assignment (PLAZA 5.0)

Identifier: 24.2.2.1.1
Parent bin: Solute transport > carrier-mediated transport > MFS superfamily > SP family

Genes assigned to this bin (4):
Peaxi162Scf00921g00250, Peaxi162Scf00394g00813, Peaxi162Scf00231g00322, Peaxi162Scf00207g01031
